Organism: Sphingomonas populi. Proteins placed by automatic annotation (unreviewed entries).

Sub-pathway: cob(II)yrinate a,c-diamide from sirohydrochlorin (anaerobic route)
Step 10 of 10: cobyrinate a,c-diamide synthase (glutamine-hydrolyzing) (EC 6.3.5.11). Genes: cbiA (EWE75_02910, A0A4Q6XZK5)
  cob(II)yrinate + 2 L-glutamine + 2 ATP + 2 H2O = cob(II)yrinate a,c diamide + 2 L-glutamate + 2 ADP + 2 phosphate + 2 H(+) [RHEA:26289]

Sub-pathway: adenosylcobalamin from cob(II)yrinate a,c-diamide
Step 2 of 7: corrinoid adenosyltransferase (EC 2.5.1.17). Genes: EWE75_05990 (A0A4Q6Y872)
  2 cob(II)yrinate a,c diamide + reduced [electron-transfer flavoprotein] + 2 ATP = 2 adenosylcob(III)yrinate a,c-diamide + 2 triphosphate + oxidized [electron-transfer flavoprotein] + 3 H(+) [RHEA:11528]
  2 cob(II)alamin + reduced [electron-transfer flavoprotein] + 2 ATP = 2 adenosylcob(III)alamin + 2 triphosphate + oxidized [electron-transfer flavoprotein] + 3 H(+) [RHEA:28671]
Step 2 of 7: corrinoid adenosyltransferase (EC 2.5.1.17). Genes: cobO (EWE75_01605, A0A4Q6XZY2)
  2 cob(II)alamin + reduced [electron-transfer flavoprotein] + 2 ATP = 2 adenosylcob(III)alamin + 2 triphosphate + oxidized [electron-transfer flavoprotein] + 3 H(+) [RHEA:28671]
  2 cob(II)yrinate a,c diamide + reduced [electron-transfer flavoprotein] + 2 ATP = 2 adenosylcob(III)yrinate a,c-diamide + 2 triphosphate + oxidized [electron-transfer flavoprotein] + 3 H(+) [RHEA:11528]
Step 5 of 7: adenosylcobinamide-phosphate guanylyltransferase (EC 2.7.7.62); adenosylcobinamide kinase (EC 2.7.1.156). Genes: cobU (EWE75_01660, A0A4Q6XZZ1)
  adenosylcob(III)inamide phosphate + GTP + H(+) = adenosylcob(III)inamide-GDP + diphosphate [RHEA:22712]
  adenosylcob(III)inamide + ATP = adenosylcob(III)inamide phosphate + ADP + H(+) [RHEA:15769]
  adenosylcob(III)inamide + GTP = adenosylcob(III)inamide phosphate + GDP + H(+) [RHEA:15765]
Step 7 of 7: adenosylcobinamide-GDP ribazoletransferase (EC 2.7.8.26). Genes: cobS (EWE75_01640, A0A4Q6Y9J4)
  alpha-ribazole 5'-phosphate + adenosylcob(III)inamide-GDP = adenosylcob(III)alamin 5'-phosphate + GMP + H(+) [RHEA:23560]
  alpha-ribazole + adenosylcob(III)inamide-GDP = adenosylcob(III)alamin + GMP + H(+) [RHEA:16049]

Not placed at a step:
Other members. Genes: cobI (EWE75_02880, A0A4Q6Y058), EWE75_02875 (A0A4Q6Y7G5), EWE75_02890 (A0A4Q6Y8H0), cobM (EWE75_02905, A0A4Q6Y8W8), cobJ (EWE75_02885, A0A4Q6Y986), cobQ (EWE75_01655, A0A4Q6Y987), cbiE (EWE75_02895, A0A4V2DDS0), cobD (EWE75_01650, A0A4V2DDT6)

Pathway: adenosylcobalamin biosynthesis (cofactor biosynthesis) in Sphingomonas populi.
